A KEGG organism pathway
Organism: Clostridium drakei (Prokaryotes > Bacteria > Clostridia > Clostridium)
Projected from a reference pathway through KEGG orthologs, so not all of it need apply to this organism.

[Interactions and regulation (reference wiring, genes placed by orthology)]
  Orthophosphate is linked to B9W14_05255 [phoR] (relation type not given).
  B9W14_05255 [phoR] activates B9W14_05250 [phoB1]/B9W14_10015 [phoB1]/B9W14_07870 [phoB1] by phosphorylation.
  Potassium cation activates B9W14_14745 [kdpD].

[Genes]
  B9W14_05255: PAS domain-containing sensor histidine kinase [K07636; EC 2.7.13.3]
  B9W14_05250: DNA-binding response regulator [K07658]
  B9W14_10015: DNA-binding response regulator [K07658]
  B9W14_07870: DNA-binding response regulator [K07658]
  B9W14_05260: phosphate ABC transporter substrate-binding protein [K02040]
  B9W14_09700: ABC transporter substrate-binding protein [K02040]
  B9W14_01755: two-component sensor histidine kinase [K07650; EC 2.7.13.3]
  B9W14_02175: deoxyribonuclease HsdR [K04771; EC 3.4.21.107]
  B9W14_24000: protease [K04771; EC 3.4.21.107]
  B9W14_03965: flagellin [K02406]
  B9W14_03990: hypothetical protein [K02406]
  B9W14_04120: flagellin [K02406]
  B9W14_04235: FliA/WhiG family RNA polymerase sigma factor [K02405]
  B9W14_24955: motility protein
  B9W14_14745: histidine kinase [K07646; EC 2.7.13.3]
  B9W14_14730: potassium-transporting ATPase subunit KdpA [K01546]
  B9W14_14725: K+-transporting ATPase subunit
  B9W14_14720: potassium-transporting ATPase subunit

Name of this pathway: Two-component system - Clostridium drakei
KEGG pathway cdrk02020
Class: Environmental Information Processing > Signal transduction

Two-component signal transduction systems enable bacteria to sense, respond, and adapt to changes in their environment or in their intracellular state. Each two-component system consists of a sensor protein-histidine kinase (HK) and a response regulator (RR). In the prototypical two-component pathway, the sensor HK phosphorylates its own conserved His residue in response to a signal(s) in the environment. Subsequently, the phosphoryl group of HK is transferred onto a specific Asp residue on the RR. The activated RR can then effect changes in cellular physiology, often by regulating gene expression. Two-component pathways thus often enable cells to sense and respond to stimuli by inducing changes in transcription.
